Organism: Caloranaerobacter azorensis DSM 13643. Proteins placed by automatic annotation (unreviewed entries).

Sub-pathway: S-adenosylmethioninamine from S-adenosyl-L-methionine
Step 1 of 1: adenosylmethionine decarboxylase (EC 4.1.1.50). Genes: speD (SAMN02745135_00159, A0A1M5RDE6)
  S-adenosyl-L-methionine + H(+) = S-adenosyl 3-(methylsulfanyl)propylamine + CO2 [RHEA:15981]

Pathway: S-adenosylmethioninamine biosynthesis (amine and polyamine biosynthesis) in Caloranaerobacter azorensis DSM 13643.
